Organism: Actibacterium mucosum KCTC 23349. Proteins placed by automatic annotation (unreviewed entries).

Sub-pathway: phosphatidylglycerol from CDP-diacylglycerol
Step 2 of 2: phosphatidylglycerophosphatase (EC 3.1.3.27). Genes: ACMU_07435 (A0A037ZMI4)
  a 1,2-diacyl-sn-glycero-3-phospho-(1'-sn-glycero-3'-phosphate) + H2O = a 1,2-diacyl-sn-glycero-3-phospho-(1'-sn-glycerol) + phosphate [RHEA:33751]

Pathway: phosphatidylglycerol biosynthesis (phospholipid metabolism) in Actibacterium mucosum KCTC 23349.
